Serine biosynthesis in Proteiniclasticum QWL-01

Genome GCF_029590275.1 (Clostridia); 4 of 4 orthologous groups present.

- SerA, Phosphoglycerate dehydrogenase (COG0111; EC 1.1.1.95): P6M73_RS01205 (WP_277854359.1, 305 aa), P6M73_RS15880 (WP_277853991.1, 316 aa)
- SerC, Phosphoserine aminotransferase (COG1932; EC 2.6.1.52): P6M73_RS01200 (WP_277854358.1, 364 aa)
- SerB, Phosphoserine phosphatase (COG0560; EC 3.1.3.3): P6M73_RS06600 (WP_277855319.1, 250 aa), P6M73_RS10065 (WP_277852926.1, 210 aa), P6M73_RS10910 (WP_277853084.1, 362 aa)
- GlyA, Glycine/serine hydroxymethyltransferase (COG0112; EC 2.1.2.1): P6M73_RS07740 (WP_277855533.1, 411 aa), P6M73_RS07745 (WP_277855534.1, 148 aa)
